# Coenzyme metabolism > pyridoxalphosphate biosynthesis > salvage biosynthetic pathway

Organism: Digitaria exilis
Source: MapMan bin assignment (PLAZA 5.0)

Coenzyme metabolism > pyridoxalphosphate biosynthesis > salvage biosynthetic pathway > pyridoxal kinase (SNO1/SOS4) (1):
- Dexi3B01G0036300

Identifier: 7.7.2
Parent bin: Coenzyme metabolism > pyridoxalphosphate biosynthesis
Child terms with annotated genes: Coenzyme metabolism > pyridoxalphosphate biosynthesis > salvage biosynthetic pathway > pyridoxal kinase (SNO1/SOS4) (1)
